Organism: Chordeiles acutipennis. Proteins placed by automatic annotation (unreviewed entries).

Sub-pathway: dimethylallyl diphosphate from isopentenyl diphosphate
Step 1 of 1: isopentenyl-diphosphate Delta-isomerase (EC 5.3.3.2). Genes: Idi1 (CHOACU_R02558, A0A7L0U4B4)
  isopentenyl diphosphate = dimethylallyl diphosphate [RHEA:23284]

Pathway: dimethylallyl diphosphate biosynthesis (isoprenoid biosynthesis) in Chordeiles acutipennis.
